A KEGG organism pathway
Organism: Xylocopilactobacillus apicola (Prokaryotes > Bacteria > Bacilli > Xylocopilactobacillus)
Derived from the reference map by orthology, which does not show that the pathway is active here.

[Reaction sequence 1 (genes listed for only part of it)]
Step 1: L-Methionine => S-Adenosyl-L-methionine. Orthophosphate + Diphosphate + S-Adenosyl-L-methionine <=> ATP + L-Methionine + H2O (R00177, EC 2.5.1.6). Catalysed by S-adenosylmethionine synthetase: metK (XA3_09640).
Step 2: S-Adenosyl-L-methionine => S-Adenosyl-L-homocysteine. Reaction R10404. No gene is listed for this step.
Step 3: S-Adenosyl-L-homocysteine => S-Ribosyl-L-homocysteine. S-Adenosyl-L-homocysteine + H2O <=> S-Ribosyl-L-homocysteine + Adenine (R00194, EC 3.2.2.9). Catalysed by adenosylhomocysteine nucleosidase: pfs (XA3_06770).
Step 4: S-Ribosyl-L-homocysteine => L-Homocysteine. S-Ribosyl-L-homocysteine <=> (S)-4,5-Dihydroxypentane-2,3-dione + L-Homocysteine (R01291, EC 4.4.1.21). Catalysed by S-ribosylhomocysteine lyase: luxS (XA3_20230).
Step 5: L-Homocysteine => L-Cystathionine. Reaction R10305. No gene is listed for this step.
Step 6: L-Cystathionine <=> L-Cysteine. Reaction R01001. No gene is listed for this step.

[Further reactions]
* 5'-Methylthioadenosine => 5-Methylthio-D-ribose. 5'-Methylthioadenosine + H2O <=> Adenine + 5-Methylthio-D-ribose (R01401, EC 3.2.2.9). Catalysed by adenosylhomocysteine nucleosidase: pfs.
* L-Aspartate => 4-Phospho-L-aspartate. ATP + L-Aspartate <=> ADP + 4-Phospho-L-aspartate (R00480, EC 2.7.2.4). Catalysed by aspartate kinase: XA3_04150.
* 4-Phospho-L-aspartate => L-Aspartate 4-semialdehyde. L-Aspartate 4-semialdehyde + Orthophosphate + NADP+ <=> 4-Phospho-L-aspartate + NADPH + H+ (R02291, EC 1.2.1.11). Catalysed by aspartate-semialdehyde dehydrogenase: asd (XA3_15190).
* L-Homoserine => O-Phospho-L-homoserine. ATP + L-Homoserine <=> ADP + O-Phospho-L-homoserine (R01771, EC 2.7.1.39). Catalysed by homoserine kinase: thrB (XA3_12540).
* L-Cystathionine => L-Homocysteine. L-Cystathionine + H2O <=> L-Homocysteine + Ammonia + Pyruvate (R01286, EC 4.4.1.13). Catalysed by cysteine-S-conjugate beta-lyase: XA3_01500, cblA2 (XA3_02870).
* S-Adenosyl-L-methionine => S-Adenosyl-L-homocysteine. S-Adenosyl-L-methionine + DNA cytosine <=> S-Adenosyl-L-homocysteine + 5-Methylcytosine in DNA (R04858, EC 2.1.1.37). Catalysed by DNA (cytosine-5)-methyltransferase 1: XA3_21190.
* 2-Oxobutanoate <=> (S)-2-Aminobutanoate. (S)-2-Aminobutanoate + 2-Oxoglutarate <=> 2-Oxobutanoate + L-Glutamate (R10991, EC 2.6.1.42). Catalysed by branched-chain amino acid aminotransferase: bcaT (XA3_07260).
* L-Cysteine <=> Pyruvate. L-Cysteine + H2O <=> Hydrogen sulfide + Pyruvate + Ammonia (R00782, EC 4.4.1.13). Catalysed by cysteine-S-conjugate beta-lyase: XA3_01500, cblA2.
* Mercaptopyruvate => 3-Mercaptolactate. 3-Mercaptolactate + NAD+ <=> Mercaptopyruvate + NADH + H+ (R03104, EC 1.1.1.27). Catalysed by L-lactate dehydrogenase: ldh (XA3_07710), hicD2_1 (XA3_20280), hicD2_2 (XA3_20290).
* L-Cysteine <=> D-Cysteine (R00903, EC 5.1.1.10). Catalysed by amino-acid racemase: racD (XA3_04220).
* L-Cystine => Thiocysteine. L-Cystine + H2O <=> Pyruvate + Ammonia + Thiocysteine (R02408, EC 4.4.1.13). Catalysed by cysteine-S-conjugate beta-lyase: XA3_01500, cblA2.
* O-Phospho-L-serine <=> 3-Phosphonooxypyruvate. O-Phospho-L-serine + 2-Oxoglutarate <=> 3-Phosphonooxypyruvate + L-Glutamate (R04173, EC 2.6.1.52). Catalysed by phosphoserine aminotransferase: serC (XA3_12600).
* 3-Phosphonooxypyruvate <=> 3-Phospho-D-glycerate. 3-Phospho-D-glycerate + NAD+ <=> 3-Phosphonooxypyruvate + NADH + H+ (R01513, EC 1.1.1.95). Catalysed by D-3-phosphoglycerate dehydrogenase / 2-oxoglutarate reductase: serA (XA3_12590).

This pathway is Cysteine and methionine metabolism - Xylocopilactobacillus apicola.
KEGG pathway xap00270
Class: Metabolism > Amino acid metabolism
